Organism: Streptomyces griseoloalbus. Proteins placed by automatic annotation (unreviewed entries).

Other members. Genes: FHS32_002411 (A0A7W8BLK3), FHS32_005444 (A0A7W8BTL7)

Pathway: xylan degradation (glycan degradation) in Streptomyces griseoloalbus.
